A KEGG organism pathway
Organism: Candidatus Andeanibacterium colombiense (Prokaryotes > Bacteria > Alphaproteobacteria > Andeanibacterium)
The steps and any description are KEGG's general ones. This genome's genes are matched to them by orthology.

[Reactions]
- Succinate semialdehyde => Succinate. Succinate semialdehyde + NAD+ + H2O <=> Succinate + NADH + H+ (R00713, EC 1.2.1.16). Catalysed by succinate-semialdehyde dehydrogenase / glutarate-semialdehyde dehydrogenase: P0Y56_05675, P0Y56_08285, P0Y56_14830.
- Succinate semialdehyde => Succinate. Succinate semialdehyde + NADP+ + H2O <=> Succinate + NADPH + H+ (R00714, EC 1.2.1.16, 1.2.1.79). Catalysed by succinate-semialdehyde dehydrogenase / glutarate-semialdehyde dehydrogenase: P0Y56_05675, P0Y56_08285, P0Y56_14830.
- L-Glutamate <=> Ammonia + 2-Oxoglutarate. L-Glutamate + NAD+ + H2O <=> 2-Oxoglutarate + Ammonia + NADH + H+ (R00243, EC 1.4.1.2). Catalysed by glutamate dehydrogenase: P0Y56_09975.
- L-Glutamate <=> Ammonia + 2-Oxoglutarate. L-Glutamate + NADP+ + H2O <=> 2-Oxoglutarate + Ammonia + NADPH + H+ (R00248, EC 1.4.1.13). Catalysed by glutamate synthase (NADPH) large chain: gltB (P0Y56_09760); glutamate synthase (NADPH) small chain: P0Y56_09765.
- L-Glutamine + 2-Oxoglutarate => L-Glutamate. 2 L-Glutamate + NADP+ <=> L-Glutamine + 2-Oxoglutarate + NADPH + H+ (R00114, EC 1.4.1.13). Catalysed by glutamate synthase (NADPH) large chain: gltB; glutamate synthase (NADPH) small chain: P0Y56_09765.
- L-Glutamate => L-Glutamine. ATP + L-Glutamate + Ammonia <=> ADP + Orthophosphate + L-Glutamine (R00253, EC 6.3.1.2). Catalysed by glutamine synthetase: glnA (P0Y56_07120).
- L-Glutamine => Ammonia + L-Glutamate. L-Glutamine + H2O <=> L-Glutamate + Ammonia (R00256, EC 3.5.1.2, 6.3.5.5). Catalysed by carbamoyl-phosphate synthase large subunit: carB (P0Y56_02105); carbamoyl-phosphate synthase small subunit: carA (P0Y56_02115); phosphoribosylformylglycinamidine synthase subunit PurQ / glutaminase: purQ (P0Y56_16820).
- L-Glutamine => Carbamoyl phosphate. 2 ATP + L-Glutamine + HCO3- + H2O <=> 2 ADP + Orthophosphate + L-Glutamate + Carbamoyl phosphate (R00575, EC 6.3.5.5). Catalysed by carbamoyl-phosphate synthase large subunit: carB; carbamoyl-phosphate synthase small subunit: carA.
- L-Glutamine => D-Glucosamine 6-phosphate. L-Glutamine + D-Fructose 6-phosphate <=> L-Glutamate + D-Glucosamine 6-phosphate (R00768, EC 2.6.1.16). Catalysed by glutamine---fructose-6-phosphate transaminase (isomerizing): glmS (P0Y56_16805).
- L-Glutamine => 5-Phosphoribosylamine. 5-Phosphoribosylamine + Diphosphate + L-Glutamate <=> L-Glutamine + 5-Phospho-alpha-D-ribose 1-diphosphate + H2O (R01072, EC 2.4.2.14). Catalysed by amidophosphoribosyltransferase: purF (P0Y56_02570).
- (S)-1-Pyrroline-5-carboxylate <=> L-Glutamate. (S)-1-Pyrroline-5-carboxylate + NAD+ + 2 H2O <=> L-Glutamate + NADH + H+ (R00707, EC 1.2.1.88). Catalysed by RHH-type transcriptional regulator, proline utilization regulon repressor / proline dehydrogenase / delta 1-pyrroline-5-carboxylate dehydrogenase: putA (P0Y56_06050).
- (S)-1-Pyrroline-5-carboxylate <=> L-Glutamate. (S)-1-Pyrroline-5-carboxylate + NADP+ + 2 H2O <=> L-Glutamate + NADPH + H+ (R00708, EC 1.2.1.88). Catalysed by RHH-type transcriptional regulator, proline utilization regulon repressor / proline dehydrogenase / delta 1-pyrroline-5-carboxylate dehydrogenase: putA.
- Pyruvate => L-Alanine. L-Alanine + NAD+ + H2O <=> Pyruvate + Ammonia + NADH + H+ (R00396, EC 1.4.1.1). Catalysed by alanine dehydrogenase: ald (P0Y56_06235), ald (P0Y56_08645).
- L-Aspartate <=> Oxaloacetate. L-Aspartate + 2-Oxoglutarate <=> Oxaloacetate + L-Glutamate (R00355, EC 2.6.1.1). Catalysed by aspartate aminotransferase: P0Y56_09635.
- L-Aspartate => Oxaloacetate. L-Aspartate + H2O + Oxygen <=> Oxaloacetate + Ammonia + Hydrogen peroxide (R00357, EC 1.4.3.16). Catalysed by L-aspartate oxidase: nadB (P0Y56_09525).
- L-Asparagine => L-Aspartate. L-Asparagine + H2O <=> L-Aspartate + Ammonia (R00485, EC 3.5.1.1). Catalysed by L-asparaginase: P0Y56_16635; L-asparaginase / beta-aspartyl-peptidase: P0Y56_05820, P0Y56_15420.
- L-Aspartate => N6-(1,2-Dicarboxyethyl)-AMP. GTP + IMP + L-Aspartate <=> GDP + Orthophosphate + N6-(1,2-Dicarboxyethyl)-AMP (R01135, EC 6.3.4.4). Catalysed by adenylosuccinate synthase: P0Y56_16945.
- N6-(1,2-Dicarboxyethyl)-AMP => Fumarate. N6-(1,2-Dicarboxyethyl)-AMP <=> Fumarate + AMP (R01083, EC 4.3.2.2). Catalysed by adenylosuccinate lyase: purB (P0Y56_03205).
- L-Aspartate => N-Carbamoyl-L-aspartate. Carbamoyl phosphate + L-Aspartate <=> Orthophosphate + N-Carbamoyl-L-aspartate (R01397, EC 2.1.3.2). Catalysed by aspartate carbamoyltransferase catalytic subunit: P0Y56_13680.
- L-Aspartate => N-(L-Arginino)succinate. ATP + L-Citrulline + L-Aspartate <=> AMP + Diphosphate + N-(L-Arginino)succinate (R01954, EC 6.3.4.5). Catalysed by argininosuccinate synthase: P0Y56_03510.
- N-(L-Arginino)succinate => Fumarate. N-(L-Arginino)succinate <=> Fumarate + L-Arginine (R01086, EC 4.3.2.1). Catalysed by argininosuccinate lyase: argH (P0Y56_04585).

[Other genes on the map]
- P0Y56_01025: amidotransferase 1, exosortase

The pathway described above: Alanine, aspartate and glutamate metabolism - Candidatus Andeanibacterium colombiense
KEGG pathway acob00250
Class: Metabolism > Amino acid metabolism
